Organism: Musa acuminata
Source: PlantRegMap (part 4 of 5)
Method: promoter scan with the factor's binding motif, no further support

Genes with the motif in their promoter, continued:
GSMUA_Achr6G09150_001, GSMUA_Achr6G09200_001, GSMUA_Achr6G09270_001, GSMUA_Achr6G09440_001, GSMUA_Achr6G09450_001, GSMUA_Achr6G09460_001, GSMUA_Achr6G09470_001, GSMUA_Achr6G09540_001, GSMUA_Achr6G09640_001, GSMUA_Achr6G09680_001, GSMUA_Achr6G09770_001, GSMUA_Achr6G09780_001, GSMUA_Achr6G09830_001, GSMUA_Achr6G09910_001, GSMUA_Achr6G09920_001, GSMUA_Achr6G09940_001, GSMUA_Achr6G09960_001, GSMUA_Achr6G10020_001, GSMUA_Achr6G10140_001, GSMUA_Achr6G10190_001, GSMUA_Achr6G10310_001, GSMUA_Achr6G10320_001, GSMUA_Achr6G10350_001, GSMUA_Achr6G10430_001, GSMUA_Achr6G10470_001,
GSMUA_Achr6G10540_001, GSMUA_Achr6G10560_001, GSMUA_Achr6G10720_001, GSMUA_Achr6G10770_001, GSMUA_Achr6G10990_001, GSMUA_Achr6G11080_001, GSMUA_Achr6G11100_001, GSMUA_Achr6G11120_001, GSMUA_Achr6G11170_001, GSMUA_Achr6G11200_001, GSMUA_Achr6G11210_001, GSMUA_Achr6G11220_001, GSMUA_Achr6G11270_001, GSMUA_Achr6G11300_001, GSMUA_Achr6G11420_001, GSMUA_Achr6G11480_001, GSMUA_Achr6G11540_001, GSMUA_Achr6G11550_001, GSMUA_Achr6G11580_001, GSMUA_Achr6G11670_001, GSMUA_Achr6G11680_001, GSMUA_Achr6G11760_001, GSMUA_Achr6G11830_001, GSMUA_Achr6G11850_001, GSMUA_Achr6G11870_001,
GSMUA_Achr6G11890_001, GSMUA_Achr6G11930_001, GSMUA_Achr6G11960_001, GSMUA_Achr6G12080_001, GSMUA_Achr6G12370_001, GSMUA_Achr6G12450_001, GSMUA_Achr6G12620_001, GSMUA_Achr6G12790_001, GSMUA_Achr6G12810_001, GSMUA_Achr6G12820_001, GSMUA_Achr6G12830_001, GSMUA_Achr6G12840_001, GSMUA_Achr6G12860_001, GSMUA_Achr6G12940_001, GSMUA_Achr6G12970_001, GSMUA_Achr6G12980_001, GSMUA_Achr6G13000_001, GSMUA_Achr6G13010_001, GSMUA_Achr6G13040_001, GSMUA_Achr6G13050_001, GSMUA_Achr6G13120_001, GSMUA_Achr6G13240_001, GSMUA_Achr6G13290_001, GSMUA_Achr6G13300_001, GSMUA_Achr6G13330_001,
GSMUA_Achr6G13400_001, GSMUA_Achr6G13420_001, GSMUA_Achr6G13450_001, GSMUA_Achr6G13520_001, GSMUA_Achr6G13550_001, GSMUA_Achr6G13560_001, GSMUA_Achr6G13580_001, GSMUA_Achr6G13700_001, GSMUA_Achr6G13920_001, GSMUA_Achr6G13930_001, GSMUA_Achr6G14140_001, GSMUA_Achr6G14220_001, GSMUA_Achr6G14240_001, GSMUA_Achr6G14270_001, GSMUA_Achr6G14360_001, GSMUA_Achr6G14400_001, GSMUA_Achr6G14420_001, GSMUA_Achr6G14510_001, GSMUA_Achr6G14570_001, GSMUA_Achr6G14590_001, GSMUA_Achr6G14670_001, GSMUA_Achr6G14680_001, GSMUA_Achr6G14690_001, GSMUA_Achr6G14720_001, GSMUA_Achr6G14750_001,
GSMUA_Achr6G14780_001, GSMUA_Achr6G14800_001, GSMUA_Achr6G14830_001, GSMUA_Achr6G14840_001, GSMUA_Achr6G14950_001, GSMUA_Achr6G15000_001, GSMUA_Achr6G15290_001, GSMUA_Achr6G15310_001, GSMUA_Achr6G15312_001, GSMUA_Achr6G15313_001, GSMUA_Achr6G15370_001, GSMUA_Achr6G15392_001, GSMUA_Achr6G15393_001, GSMUA_Achr6G15400_001, GSMUA_Achr6G15430_001, GSMUA_Achr6G15490_001, GSMUA_Achr6G15530_001, GSMUA_Achr6G15570_001, GSMUA_Achr6G15580_001, GSMUA_Achr6G15620_001, GSMUA_Achr6G15740_001, GSMUA_Achr6G15760_001, GSMUA_Achr6G15770_001, GSMUA_Achr6G15790_001, GSMUA_Achr6G15800_001,
GSMUA_Achr6G15830_001, GSMUA_Achr6G15880_001, GSMUA_Achr6G15970_001, GSMUA_Achr6G16050_001, GSMUA_Achr6G16070_001, GSMUA_Achr6G16170_001, GSMUA_Achr6G16190_001, GSMUA_Achr6G16230_001, GSMUA_Achr6G16240_001, GSMUA_Achr6G16250_001, GSMUA_Achr6G16370_001, GSMUA_Achr6G16410_001, GSMUA_Achr6G16420_001, GSMUA_Achr6G16430_001, GSMUA_Achr6G16610_001, GSMUA_Achr6G16660_001, GSMUA_Achr6G16713_001, GSMUA_Achr6G16714_001, GSMUA_Achr6G16715_001, GSMUA_Achr6G16760_001, GSMUA_Achr6G16830_001, GSMUA_Achr6G16840_001, GSMUA_Achr6G16900_001, GSMUA_Achr6G16990_001, GSMUA_Achr6G17000_001,
GSMUA_Achr6G17010_001, GSMUA_Achr6G17340_001, GSMUA_Achr6G17410_001, GSMUA_Achr6G17500_001, GSMUA_Achr6G17700_001, GSMUA_Achr6G17820_001, GSMUA_Achr6G17850_001, GSMUA_Achr6G18030_001, GSMUA_Achr6G18120_001, GSMUA_Achr6G18130_001, GSMUA_Achr6G18180_001, GSMUA_Achr6G18250_001, GSMUA_Achr6G18260_001, GSMUA_Achr6G18370_001, GSMUA_Achr6G18400_001, GSMUA_Achr6G18540_001, GSMUA_Achr6G18560_001, GSMUA_Achr6G18570_001, GSMUA_Achr6G18620_001, GSMUA_Achr6G18650_001, GSMUA_Achr6G18710_001, GSMUA_Achr6G18760_001, GSMUA_Achr6G18770_001, GSMUA_Achr6G19000_001, GSMUA_Achr6G19080_001,
GSMUA_Achr6G19160_001, GSMUA_Achr6G19180_001, GSMUA_Achr6G19270_001, GSMUA_Achr6G19290_001, GSMUA_Achr6G19300_001, GSMUA_Achr6G19320_001, GSMUA_Achr6G19410_001, GSMUA_Achr6G19520_001, GSMUA_Achr6G19550_001, GSMUA_Achr6G19690_001, GSMUA_Achr6G19820_001, GSMUA_Achr6G20210_001, GSMUA_Achr6G20260_001, GSMUA_Achr6G20400_001, GSMUA_Achr6G20420_001, GSMUA_Achr6G20580_001, GSMUA_Achr6G20710_001, GSMUA_Achr6G20790_001, GSMUA_Achr6G20880_001, GSMUA_Achr6G21040_001, GSMUA_Achr6G21060_001, GSMUA_Achr6G21090_001, GSMUA_Achr6G21110_001, GSMUA_Achr6G21140_001, GSMUA_Achr6G21240_001,
GSMUA_Achr6G21400_001, GSMUA_Achr6G21480_001, GSMUA_Achr6G21590_001, GSMUA_Achr6G21600_001, GSMUA_Achr6G21660_001, GSMUA_Achr6G21670_001, GSMUA_Achr6G21790_001, GSMUA_Achr6G21810_001, GSMUA_Achr6G21850_001, GSMUA_Achr6G21960_001, GSMUA_Achr6G22000_001, GSMUA_Achr6G22070_001, GSMUA_Achr6G22110_001, GSMUA_Achr6G22240_001, GSMUA_Achr6G22250_001, GSMUA_Achr6G22290_001, GSMUA_Achr6G22300_001, GSMUA_Achr6G22390_001, GSMUA_Achr6G22660_001, GSMUA_Achr6G22700_001, GSMUA_Achr6G22710_001, GSMUA_Achr6G22810_001, GSMUA_Achr6G22890_001, GSMUA_Achr6G23230_001, GSMUA_Achr6G23260_001,
GSMUA_Achr6G23280_001, GSMUA_Achr6G23380_001, GSMUA_Achr6G23460_001, GSMUA_Achr6G23480_001, GSMUA_Achr6G23522_001, GSMUA_Achr6G23530_001, GSMUA_Achr6G23550_001, GSMUA_Achr6G23590_001, GSMUA_Achr6G23600_001, GSMUA_Achr6G23780_001, GSMUA_Achr6G23860_001, GSMUA_Achr6G23890_001, GSMUA_Achr6G24050_001, GSMUA_Achr6G24190_001, GSMUA_Achr6G24210_001, GSMUA_Achr6G24230_001, GSMUA_Achr6G24270_001, GSMUA_Achr6G24440_001, GSMUA_Achr6G24490_001, GSMUA_Achr6G24710_001, GSMUA_Achr6G24730_001, GSMUA_Achr6G24740_001, GSMUA_Achr6G24780_001, GSMUA_Achr6G24810_001, GSMUA_Achr6G24950_001,
GSMUA_Achr6G24980_001, GSMUA_Achr6G25130_001, GSMUA_Achr6G25220_001, GSMUA_Achr6G25240_001, GSMUA_Achr6G25260_001, GSMUA_Achr6G25290_001, GSMUA_Achr6G25380_001, GSMUA_Achr6G25520_001, GSMUA_Achr6G25590_001, GSMUA_Achr6G25610_001, GSMUA_Achr6G25680_001, GSMUA_Achr6G25690_001, GSMUA_Achr6G25770_001, GSMUA_Achr6G25990_001, GSMUA_Achr6G26040_001, GSMUA_Achr6G26050_001, GSMUA_Achr6G26060_001, GSMUA_Achr6G26320_001, GSMUA_Achr6G26340_001, GSMUA_Achr6G26360_001, GSMUA_Achr6G26380_001, GSMUA_Achr6G26390_001, GSMUA_Achr6G26450_001, GSMUA_Achr6G26500_001, GSMUA_Achr6G26560_001,
GSMUA_Achr6G26700_001, GSMUA_Achr6G26720_001, GSMUA_Achr6G26890_001, GSMUA_Achr6G26940_001, GSMUA_Achr6G27010_001, GSMUA_Achr6G27020_001, GSMUA_Achr6G27030_001, GSMUA_Achr6G27080_001, GSMUA_Achr6G27110_001, GSMUA_Achr6G27140_001, GSMUA_Achr6G27160_001, GSMUA_Achr6G27170_001, GSMUA_Achr6G27270_001, GSMUA_Achr6G27300_001, GSMUA_Achr6G27310_001, GSMUA_Achr6G27360_001, GSMUA_Achr6G27510_001, GSMUA_Achr6G27540_001, GSMUA_Achr6G27700_001, GSMUA_Achr6G27730_001, GSMUA_Achr6G27750_001, GSMUA_Achr6G27760_001, GSMUA_Achr6G27800_001, GSMUA_Achr6G27810_001, GSMUA_Achr6G27820_001,
GSMUA_Achr6G27870_001, GSMUA_Achr6G27890_001, GSMUA_Achr6G27910_001, GSMUA_Achr6G27920_001, GSMUA_Achr6G28020_001, GSMUA_Achr6G28050_001, GSMUA_Achr6G28060_001, GSMUA_Achr6G28080_001, GSMUA_Achr6G28270_001, GSMUA_Achr6G28370_001, GSMUA_Achr6G28420_001, GSMUA_Achr6G28740_001, GSMUA_Achr6G28790_001, GSMUA_Achr6G29020_001, GSMUA_Achr6G29040_001, GSMUA_Achr6G29130_001, GSMUA_Achr6G29150_001, GSMUA_Achr6G29170_001, GSMUA_Achr6G29250_001, GSMUA_Achr6G29390_001, GSMUA_Achr6G29410_001, GSMUA_Achr6G29420_001, GSMUA_Achr6G29500_001, GSMUA_Achr6G29550_001, GSMUA_Achr6G29560_001,
GSMUA_Achr6G29580_001, GSMUA_Achr6G29600_001, GSMUA_Achr6G29620_001, GSMUA_Achr6G29660_001, GSMUA_Achr6G29720_001, GSMUA_Achr6G29730_001, GSMUA_Achr6G29750_001, GSMUA_Achr6G29790_001, GSMUA_Achr6G30130_001, GSMUA_Achr6G30210_001, GSMUA_Achr6G30230_001, GSMUA_Achr6G30410_001, GSMUA_Achr6G30450_001, GSMUA_Achr6G30480_001, GSMUA_Achr6G30500_001, GSMUA_Achr6G30540_001, GSMUA_Achr6G30580_001, GSMUA_Achr6G30620_001, GSMUA_Achr6G30670_001, GSMUA_Achr6G30700_001, GSMUA_Achr6G30770_001, GSMUA_Achr6G30840_001, GSMUA_Achr6G30880_001, GSMUA_Achr6G31010_001, GSMUA_Achr6G31060_001,
GSMUA_Achr6G31130_001, GSMUA_Achr6G31210_001, GSMUA_Achr6G31220_001, GSMUA_Achr6G31240_001, GSMUA_Achr6G31370_001, GSMUA_Achr6G31420_001, GSMUA_Achr6G31510_001, GSMUA_Achr6G31530_001, GSMUA_Achr6G31680_001, GSMUA_Achr6G31840_001, GSMUA_Achr6G31860_001, GSMUA_Achr6G31970_001, GSMUA_Achr6G32080_001, GSMUA_Achr6G32330_001, GSMUA_Achr6G32380_001, GSMUA_Achr6G32500_001, GSMUA_Achr6G32540_001, GSMUA_Achr6G32730_001, GSMUA_Achr6G32790_001, GSMUA_Achr6G32840_001, GSMUA_Achr6G32860_001, GSMUA_Achr6G32910_001, GSMUA_Achr6G32920_001, GSMUA_Achr6G32930_001, GSMUA_Achr6G32970_001,
GSMUA_Achr6G33050_001, GSMUA_Achr6G33090_001, GSMUA_Achr6G33510_001, GSMUA_Achr6G33550_001, GSMUA_Achr6G33590_001, GSMUA_Achr6G33650_001, GSMUA_Achr6G33710_001, GSMUA_Achr6G33830_001, GSMUA_Achr6G33850_001, GSMUA_Achr6G34130_001, GSMUA_Achr6G34140_001, GSMUA_Achr6G34170_001, GSMUA_Achr6G34410_001, GSMUA_Achr6G34560_001, GSMUA_Achr6G34580_001, GSMUA_Achr6G34630_001, GSMUA_Achr6G34680_001, GSMUA_Achr6G34760_001, GSMUA_Achr6G34840_001, GSMUA_Achr6G34890_001, GSMUA_Achr6G34980_001, GSMUA_Achr6G35000_001, GSMUA_Achr6G35150_001, GSMUA_Achr6G35160_001, GSMUA_Achr6G35170_001,
GSMUA_Achr6G35290_001, GSMUA_Achr6G35330_001, GSMUA_Achr6G35560_001, GSMUA_Achr6G35610_001, GSMUA_Achr6G35660_001, GSMUA_Achr6G35670_001, GSMUA_Achr6G35740_001, GSMUA_Achr6G35770_001, GSMUA_Achr6G35840_001, GSMUA_Achr6G35930_001, GSMUA_Achr6G35940_001, GSMUA_Achr6G35950_001, GSMUA_Achr6G35970_001, GSMUA_Achr6G36050_001, GSMUA_Achr6G36350_001, GSMUA_Achr6G36580_001, GSMUA_Achr6G36620_001, GSMUA_Achr6G36710_001, GSMUA_Achr6G36740_001, GSMUA_Achr6G36830_001, GSMUA_Achr6G36910_001, GSMUA_Achr6G36950_001, GSMUA_Achr7G00120_001, GSMUA_Achr7G00160_001, GSMUA_Achr7G00180_001,
GSMUA_Achr7G00340_001, GSMUA_Achr7G00370_001, GSMUA_Achr7G00390_001, GSMUA_Achr7G00420_001, GSMUA_Achr7G00430_001, GSMUA_Achr7G00480_001, GSMUA_Achr7G00570_001, GSMUA_Achr7G00590_001, GSMUA_Achr7G00620_001, GSMUA_Achr7G00650_001, GSMUA_Achr7G00670_001, GSMUA_Achr7G00710_001, GSMUA_Achr7G00790_001, GSMUA_Achr7G00890_001, GSMUA_Achr7G00920_001, GSMUA_Achr7G00990_001, GSMUA_Achr7G01050_001, GSMUA_Achr7G01060_001, GSMUA_Achr7G01100_001, GSMUA_Achr7G01160_001, GSMUA_Achr7G01190_001, GSMUA_Achr7G01220_001, GSMUA_Achr7G01270_001, GSMUA_Achr7G01320_001, GSMUA_Achr7G01410_001,
GSMUA_Achr7G01430_001, GSMUA_Achr7G01520_001, GSMUA_Achr7G01560_001, GSMUA_Achr7G01710_001, GSMUA_Achr7G01770_001, GSMUA_Achr7G01810_001, GSMUA_Achr7G01860_001, GSMUA_Achr7G01960_001, GSMUA_Achr7G02060_001, GSMUA_Achr7G02230_001, GSMUA_Achr7G02310_001, GSMUA_Achr7G02490_001, GSMUA_Achr7G02510_001, GSMUA_Achr7G02560_001, GSMUA_Achr7G02590_001, GSMUA_Achr7G02610_001, GSMUA_Achr7G02780_001, GSMUA_Achr7G02800_001, GSMUA_Achr7G02810_001, GSMUA_Achr7G03170_001, GSMUA_Achr7G03220_001, GSMUA_Achr7G03340_001, GSMUA_Achr7G03430_001, GSMUA_Achr7G03560_001, GSMUA_Achr7G03640_001,
GSMUA_Achr7G03670_001, GSMUA_Achr7G03760_001, GSMUA_Achr7G03770_001, GSMUA_Achr7G03780_001, GSMUA_Achr7G03860_001, GSMUA_Achr7G03990_001, GSMUA_Achr7G04020_001, GSMUA_Achr7G04130_001, GSMUA_Achr7G04180_001, GSMUA_Achr7G04330_001, GSMUA_Achr7G04360_001, GSMUA_Achr7G04410_001, GSMUA_Achr7G04460_001, GSMUA_Achr7G04470_001, GSMUA_Achr7G04500_001, GSMUA_Achr7G04502_001, GSMUA_Achr7G04510_001, GSMUA_Achr7G04520_001, GSMUA_Achr7G04580_001, GSMUA_Achr7G04620_001, GSMUA_Achr7G04660_001, GSMUA_Achr7G04670_001, GSMUA_Achr7G04890_001, GSMUA_Achr7G04970_001, GSMUA_Achr7G04990_001,
GSMUA_Achr7G05070_001, GSMUA_Achr7G05080_001, GSMUA_Achr7G05160_001, GSMUA_Achr7G05210_001, GSMUA_Achr7G05220_001, GSMUA_Achr7G05260_001, GSMUA_Achr7G05330_001, GSMUA_Achr7G05400_001, GSMUA_Achr7G05450_001, GSMUA_Achr7G05460_001, GSMUA_Achr7G05490_001, GSMUA_Achr7G05520_001, GSMUA_Achr7G05590_001, GSMUA_Achr7G05600_001, GSMUA_Achr7G05730_001, GSMUA_Achr7G05770_001, GSMUA_Achr7G05830_001, GSMUA_Achr7G05840_001, GSMUA_Achr7G05880_001, GSMUA_Achr7G05890_001, GSMUA_Achr7G05900_001, GSMUA_Achr7G05930_001, GSMUA_Achr7G06020_001, GSMUA_Achr7G06450_001, GSMUA_Achr7G06470_001,
GSMUA_Achr7G06490_001, GSMUA_Achr7G06500_001, GSMUA_Achr7G06580_001, GSMUA_Achr7G06670_001, GSMUA_Achr7G06800_001, GSMUA_Achr7G06830_001, GSMUA_Achr7G06870_001, GSMUA_Achr7G07110_001, GSMUA_Achr7G07300_001, GSMUA_Achr7G07360_001, GSMUA_Achr7G07440_001, GSMUA_Achr7G07490_001, GSMUA_Achr7G07600_001, GSMUA_Achr7G07630_001, GSMUA_Achr7G07730_001, GSMUA_Achr7G07850_001, GSMUA_Achr7G07960_001, GSMUA_Achr7G08040_001, GSMUA_Achr7G08070_001, GSMUA_Achr7G08120_001, GSMUA_Achr7G08140_001, GSMUA_Achr7G08420_001, GSMUA_Achr7G08730_001, GSMUA_Achr7G08810_001, GSMUA_Achr7G08900_001,
GSMUA_Achr7G09020_001, GSMUA_Achr7G09040_001, GSMUA_Achr7G09070_001, GSMUA_Achr7G09310_001, GSMUA_Achr7G09330_001, GSMUA_Achr7G09370_001, GSMUA_Achr7G09540_001, GSMUA_Achr7G09590_001, GSMUA_Achr7G09620_001, GSMUA_Achr7G09650_001, GSMUA_Achr7G09790_001, GSMUA_Achr7G09850_001, GSMUA_Achr7G09960_001, GSMUA_Achr7G10010_001, GSMUA_Achr7G10100_001, GSMUA_Achr7G10340_001, GSMUA_Achr7G10350_001, GSMUA_Achr7G10380_001, GSMUA_Achr7G10580_001, GSMUA_Achr7G10700_001, GSMUA_Achr7G10770_001, GSMUA_Achr7G10780_001, GSMUA_Achr7G10790_001, GSMUA_Achr7G10890_001, GSMUA_Achr7G10930_001,
GSMUA_Achr7G11090_001, GSMUA_Achr7G11100_001, GSMUA_Achr7G11190_001, GSMUA_Achr7G11230_001, GSMUA_Achr7G11350_001, GSMUA_Achr7G11400_001, GSMUA_Achr7G11640_001, GSMUA_Achr7G11700_001, GSMUA_Achr7G11830_001, GSMUA_Achr7G11850_001, GSMUA_Achr7G11910_001, GSMUA_Achr7G12080_001, GSMUA_Achr7G12100_001, GSMUA_Achr7G12220_001, GSMUA_Achr7G12230_001, GSMUA_Achr7G12440_001, GSMUA_Achr7G12500_001, GSMUA_Achr7G12540_001, GSMUA_Achr7G12640_001, GSMUA_Achr7G12960_001, GSMUA_Achr7G12980_001, GSMUA_Achr7G13030_001, GSMUA_Achr7G13260_001, GSMUA_Achr7G13360_001, GSMUA_Achr7G13470_001,
GSMUA_Achr7G13560_001, GSMUA_Achr7G13660_001, GSMUA_Achr7G13730_001, GSMUA_Achr7G13740_001, GSMUA_Achr7G13830_001, GSMUA_Achr7G13870_001, GSMUA_Achr7G14150_001, GSMUA_Achr7G14300_001, GSMUA_Achr7G14320_001, GSMUA_Achr7G14360_001, GSMUA_Achr7G14390_001, GSMUA_Achr7G14690_001, GSMUA_Achr7G14890_001, GSMUA_Achr7G14970_001, GSMUA_Achr7G15010_001, GSMUA_Achr7G15040_001, GSMUA_Achr7G15190_001, GSMUA_Achr7G15200_001, GSMUA_Achr7G15350_001, GSMUA_Achr7G15520_001, GSMUA_Achr7G15600_001, GSMUA_Achr7G15630_001, GSMUA_Achr7G15640_001, GSMUA_Achr7G15660_001, GSMUA_Achr7G15670_001,
GSMUA_Achr7G15680_001, GSMUA_Achr7G15960_001, GSMUA_Achr7G16210_001, GSMUA_Achr7G16230_001, GSMUA_Achr7G16300_001, GSMUA_Achr7G16360_001, GSMUA_Achr7G16470_001, GSMUA_Achr7G16480_001, GSMUA_Achr7G16500_001, GSMUA_Achr7G16610_001, GSMUA_Achr7G16630_001, GSMUA_Achr7G16690_001, GSMUA_Achr7G16810_001, GSMUA_Achr7G16870_001, GSMUA_Achr7G16980_001, GSMUA_Achr7G17010_001, GSMUA_Achr7G17040_001, GSMUA_Achr7G17050_001, GSMUA_Achr7G17140_001, GSMUA_Achr7G17340_001, GSMUA_Achr7G17410_001, GSMUA_Achr7G17450_001, GSMUA_Achr7G17500_001, GSMUA_Achr7G17560_001, GSMUA_Achr7G17570_001,
GSMUA_Achr7G17640_001, GSMUA_Achr7G17670_001, GSMUA_Achr7G17880_001, GSMUA_Achr7G17910_001, GSMUA_Achr7G18030_001, GSMUA_Achr7G18270_001, GSMUA_Achr7G18300_001, GSMUA_Achr7G18310_001, GSMUA_Achr7G18350_001, GSMUA_Achr7G18440_001, GSMUA_Achr7G18470_001, GSMUA_Achr7G18480_001, GSMUA_Achr7G18510_001, GSMUA_Achr7G18520_001, GSMUA_Achr7G18560_001, GSMUA_Achr7G18590_001, GSMUA_Achr7G18670_001, GSMUA_Achr7G18720_001, GSMUA_Achr7G18730_001, GSMUA_Achr7G18900_001, GSMUA_Achr7G18910_001, GSMUA_Achr7G18930_001, GSMUA_Achr7G19000_001, GSMUA_Achr7G19020_001, GSMUA_Achr7G19110_001,
GSMUA_Achr7G19120_001, GSMUA_Achr7G19290_001, GSMUA_Achr7G19310_001, GSMUA_Achr7G19380_001, GSMUA_Achr7G19490_001, GSMUA_Achr7G19620_001, GSMUA_Achr7G19750_001, GSMUA_Achr7G19780_001, GSMUA_Achr7G20100_001, GSMUA_Achr7G20200_001, GSMUA_Achr7G20310_001, GSMUA_Achr7G20460_001, GSMUA_Achr7G20480_001, GSMUA_Achr7G20570_001, GSMUA_Achr7G20600_001, GSMUA_Achr7G20660_001, GSMUA_Achr7G20680_001, GSMUA_Achr7G20700_001, GSMUA_Achr7G20870_001, GSMUA_Achr7G21010_001, GSMUA_Achr7G21260_001, GSMUA_Achr7G21270_001, GSMUA_Achr7G21360_001, GSMUA_Achr7G21570_001, GSMUA_Achr7G21700_001,
GSMUA_Achr7G21730_001, GSMUA_Achr7G21740_001, GSMUA_Achr7G21800_001, GSMUA_Achr7G22030_001, GSMUA_Achr7G22060_001, GSMUA_Achr7G22120_001, GSMUA_Achr7G22130_001, GSMUA_Achr7G22420_001, GSMUA_Achr7G22460_001, GSMUA_Achr7G22470_001, GSMUA_Achr7G22710_001, GSMUA_Achr7G22730_001, GSMUA_Achr7G22980_001, GSMUA_Achr7G23030_001, GSMUA_Achr7G23090_001, GSMUA_Achr7G23100_001, GSMUA_Achr7G23170_001, GSMUA_Achr7G23210_001, GSMUA_Achr7G23220_001, GSMUA_Achr7G23230_001, GSMUA_Achr7G23250_001, GSMUA_Achr7G23330_001, GSMUA_Achr7G23510_001, GSMUA_Achr7G23700_001, GSMUA_Achr7G23770_001,
GSMUA_Achr7G23810_001, GSMUA_Achr7G23830_001, GSMUA_Achr7G23880_001, GSMUA_Achr7G23890_001, GSMUA_Achr7G24050_001, GSMUA_Achr7G24090_001, GSMUA_Achr7G24210_001, GSMUA_Achr7G24470_001, GSMUA_Achr7G24500_001, GSMUA_Achr7G24590_001, GSMUA_Achr7G24620_001, GSMUA_Achr7G24740_001, GSMUA_Achr7G24830_001, GSMUA_Achr7G24840_001, GSMUA_Achr7G24970_001, GSMUA_Achr7G25000_001, GSMUA_Achr7G25010_001, GSMUA_Achr7G25070_001, GSMUA_Achr7G25110_001, GSMUA_Achr7G25130_001, GSMUA_Achr7G25500_001, GSMUA_Achr7G25560_001, GSMUA_Achr7G25620_001, GSMUA_Achr7G25670_001, GSMUA_Achr7G25770_001,
GSMUA_Achr7G25970_001, GSMUA_Achr7G25990_001, GSMUA_Achr7G26130_001, GSMUA_Achr7G26140_001, GSMUA_Achr7G26240_001, GSMUA_Achr7G26270_001, GSMUA_Achr7G26350_001, GSMUA_Achr7G26370_001, GSMUA_Achr7G26390_001, GSMUA_Achr7G26450_001, GSMUA_Achr7G26460_001, GSMUA_Achr7G26610_001, GSMUA_Achr7G26780_001, GSMUA_Achr7G26810_001, GSMUA_Achr7G26820_001, GSMUA_Achr7G26840_001, GSMUA_Achr7G26920_001, GSMUA_Achr7G26930_001, GSMUA_Achr7G26960_001, GSMUA_Achr7G26970_001, GSMUA_Achr7G27050_001, GSMUA_Achr7G27100_001, GSMUA_Achr7G27110_001, GSMUA_Achr7G27140_001, GSMUA_Achr7G27230_001,
GSMUA_Achr7G27550_001, GSMUA_Achr7G27590_001, GSMUA_Achr7G27630_001, GSMUA_Achr7G27640_001, GSMUA_Achr8G00090_001, GSMUA_Achr8G00130_001, GSMUA_Achr8G00200_001, GSMUA_Achr8G00310_001, GSMUA_Achr8G00360_001, GSMUA_Achr8G00440_001, GSMUA_Achr8G00470_001, GSMUA_Achr8G00510_001, GSMUA_Achr8G00520_001, GSMUA_Achr8G00610_001, GSMUA_Achr8G00770_001, GSMUA_Achr8G00960_001, GSMUA_Achr8G01030_001, GSMUA_Achr8G01040_001, GSMUA_Achr8G01050_001, GSMUA_Achr8G01270_001, GSMUA_Achr8G01280_001, GSMUA_Achr8G01290_001, GSMUA_Achr8G01460_001, GSMUA_Achr8G01550_001, GSMUA_Achr8G01570_001,
GSMUA_Achr8G01680_001, GSMUA_Achr8G01750_001, GSMUA_Achr8G01790_001, GSMUA_Achr8G01800_001, GSMUA_Achr8G01850_001, GSMUA_Achr8G01870_001, GSMUA_Achr8G01900_001, GSMUA_Achr8G02130_001, GSMUA_Achr8G02160_001, GSMUA_Achr8G02200_001, GSMUA_Achr8G02300_001, GSMUA_Achr8G02400_001, GSMUA_Achr8G02430_001, GSMUA_Achr8G02600_001, GSMUA_Achr8G02610_001, GSMUA_Achr8G02630_001, GSMUA_Achr8G02650_001, GSMUA_Achr8G02710_001, GSMUA_Achr8G02750_001, GSMUA_Achr8G02790_001, GSMUA_Achr8G02810_001, GSMUA_Achr8G02890_001, GSMUA_Achr8G02900_001, GSMUA_Achr8G02910_001, GSMUA_Achr8G02970_001,
GSMUA_Achr8G03000_001, GSMUA_Achr8G03020_001, GSMUA_Achr8G03030_001, GSMUA_Achr8G03100_001, GSMUA_Achr8G03110_001, GSMUA_Achr8G03220_001, GSMUA_Achr8G03430_001, GSMUA_Achr8G03550_001, GSMUA_Achr8G03580_001, GSMUA_Achr8G03720_001, GSMUA_Achr8G03740_001, GSMUA_Achr8G03830_001, GSMUA_Achr8G03840_001, GSMUA_Achr8G03870_001, GSMUA_Achr8G03910_001, GSMUA_Achr8G03950_001, GSMUA_Achr8G04000_001, GSMUA_Achr8G04060_001, GSMUA_Achr8G04190_001, GSMUA_Achr8G04200_001, GSMUA_Achr8G04280_001, GSMUA_Achr8G04380_001, GSMUA_Achr8G04520_001, GSMUA_Achr8G04530_001, GSMUA_Achr8G04560_001,
GSMUA_Achr8G04590_001, GSMUA_Achr8G04820_001, GSMUA_Achr8G04840_001, GSMUA_Achr8G04850_001, GSMUA_Achr8G04960_001, GSMUA_Achr8G05220_001, GSMUA_Achr8G05250_001, GSMUA_Achr8G05260_001, GSMUA_Achr8G05270_001, GSMUA_Achr8G05280_001, GSMUA_Achr8G05360_001, GSMUA_Achr8G05380_001, GSMUA_Achr8G05460_001, GSMUA_Achr8G05530_001, GSMUA_Achr8G05590_001, GSMUA_Achr8G05630_001, GSMUA_Achr8G05660_001, GSMUA_Achr8G05810_001, GSMUA_Achr8G05830_001, GSMUA_Achr8G05890_001, GSMUA_Achr8G05940_001, GSMUA_Achr8G05980_001, GSMUA_Achr8G06010_001, GSMUA_Achr8G06030_001, GSMUA_Achr8G06090_001,
GSMUA_Achr8G06100_001, GSMUA_Achr8G06110_001, GSMUA_Achr8G06250_001, GSMUA_Achr8G06540_001, GSMUA_Achr8G06600_001, GSMUA_Achr8G06630_001, GSMUA_Achr8G06640_001, GSMUA_Achr8G06710_001, GSMUA_Achr8G06720_001, GSMUA_Achr8G06770_001, GSMUA_Achr8G06920_001, GSMUA_Achr8G06950_001, GSMUA_Achr8G07070_001, GSMUA_Achr8G07160_001, GSMUA_Achr8G07200_001, GSMUA_Achr8G07280_001, GSMUA_Achr8G07350_001, GSMUA_Achr8G07380_001, GSMUA_Achr8G07490_001, GSMUA_Achr8G07530_001, GSMUA_Achr8G07540_001, GSMUA_Achr8G07590_001, GSMUA_Achr8G07800_001, GSMUA_Achr8G07880_001, GSMUA_Achr8G07960_001,
GSMUA_Achr8G07980_001, GSMUA_Achr8G08000_001, GSMUA_Achr8G08100_001, GSMUA_Achr8G08170_001, GSMUA_Achr8G08180_001, GSMUA_Achr8G08290_001, GSMUA_Achr8G08390_001, GSMUA_Achr8G08550_001, GSMUA_Achr8G08560_001, GSMUA_Achr8G08650_001, GSMUA_Achr8G08680_001, GSMUA_Achr8G08690_001, GSMUA_Achr8G08750_001, GSMUA_Achr8G08760_001, GSMUA_Achr8G08800_001, GSMUA_Achr8G09040_001, GSMUA_Achr8G09100_001, GSMUA_Achr8G09210_001, GSMUA_Achr8G09320_001, GSMUA_Achr8G09330_001, GSMUA_Achr8G09440_001, GSMUA_Achr8G09450_001, GSMUA_Achr8G09490_001, GSMUA_Achr8G09590_001, GSMUA_Achr8G09610_001,
GSMUA_Achr8G09780_001, GSMUA_Achr8G10000_001, GSMUA_Achr8G10060_001, GSMUA_Achr8G10090_001, GSMUA_Achr8G10250_001, GSMUA_Achr8G10330_001, GSMUA_Achr8G10380_001, GSMUA_Achr8G10390_001, GSMUA_Achr8G10480_001, GSMUA_Achr8G10570_001, GSMUA_Achr8G10700_001, GSMUA_Achr8G10760_001, GSMUA_Achr8G10790_001, GSMUA_Achr8G10850_001, GSMUA_Achr8G10900_001, GSMUA_Achr8G10910_001, GSMUA_Achr8G10930_001, GSMUA_Achr8G10970_001, GSMUA_Achr8G11000_001, GSMUA_Achr8G11010_001, GSMUA_Achr8G11040_001, GSMUA_Achr8G11050_001, GSMUA_Achr8G11060_001, GSMUA_Achr8G11070_001, GSMUA_Achr8G11080_001,
GSMUA_Achr8G11090_001, GSMUA_Achr8G11170_001, GSMUA_Achr8G11260_001, GSMUA_Achr8G11270_001, GSMUA_Achr8G11280_001, GSMUA_Achr8G11410_001, GSMUA_Achr8G11550_001, GSMUA_Achr8G11580_001, GSMUA_Achr8G11650_001, GSMUA_Achr8G11680_001, GSMUA_Achr8G11730_001, GSMUA_Achr8G11770_001, GSMUA_Achr8G11780_001, GSMUA_Achr8G11800_001, GSMUA_Achr8G11830_001, GSMUA_Achr8G11890_001, GSMUA_Achr8G11930_001, GSMUA_Achr8G11980_001, GSMUA_Achr8G12030_001, GSMUA_Achr8G12050_001, GSMUA_Achr8G12060_001, GSMUA_Achr8G12110_001, GSMUA_Achr8G12120_001, GSMUA_Achr8G12130_001, GSMUA_Achr8G12140_001,
GSMUA_Achr8G12220_001, GSMUA_Achr8G12240_001, GSMUA_Achr8G12350_001, GSMUA_Achr8G12410_001, GSMUA_Achr8G12540_001, GSMUA_Achr8G12590_001, GSMUA_Achr8G12630_001, GSMUA_Achr8G12640_001, GSMUA_Achr8G12820_001, GSMUA_Achr8G12890_001, GSMUA_Achr8G13010_001, GSMUA_Achr8G13060_001, GSMUA_Achr8G13110_001, GSMUA_Achr8G13140_001, GSMUA_Achr8G13182_001, GSMUA_Achr8G13200_001, GSMUA_Achr8G13220_001, GSMUA_Achr8G13240_001, GSMUA_Achr8G13280_001, GSMUA_Achr8G13290_001, GSMUA_Achr8G13330_001, GSMUA_Achr8G13390_001, GSMUA_Achr8G13500_001, GSMUA_Achr8G13910_001, GSMUA_Achr8G13960_001,
GSMUA_Achr8G13970_001, GSMUA_Achr8G14000_001, GSMUA_Achr8G14010_001, GSMUA_Achr8G14090_001, GSMUA_Achr8G14250_001, GSMUA_Achr8G14460_001, GSMUA_Achr8G14520_001, GSMUA_Achr8G14680_001, GSMUA_Achr8G14780_001, GSMUA_Achr8G14870_001, GSMUA_Achr8G14960_001, GSMUA_Achr8G15060_001, GSMUA_Achr8G15080_001, GSMUA_Achr8G15160_001, GSMUA_Achr8G15240_001, GSMUA_Achr8G15300_001, GSMUA_Achr8G15320_001, GSMUA_Achr8G15350_001, GSMUA_Achr8G15440_001, GSMUA_Achr8G15560_001, GSMUA_Achr8G15590_001, GSMUA_Achr8G15950_001, GSMUA_Achr8G15980_001, GSMUA_Achr8G16110_001, GSMUA_Achr8G16130_001,
GSMUA_Achr8G16230_001, GSMUA_Achr8G16250_001, GSMUA_Achr8G16260_001, GSMUA_Achr8G16410_001, GSMUA_Achr8G16420_001, GSMUA_Achr8G16430_001, GSMUA_Achr8G16470_001, GSMUA_Achr8G16530_001, GSMUA_Achr8G16670_001, GSMUA_Achr8G16730_001, GSMUA_Achr8G16740_001, GSMUA_Achr8G16790_001, GSMUA_Achr8G16810_001, GSMUA_Achr8G16840_001, GSMUA_Achr8G16870_001, GSMUA_Achr8G16910_001, GSMUA_Achr8G16990_001, GSMUA_Achr8G17020_001, GSMUA_Achr8G17090_001, GSMUA_Achr8G17100_001, GSMUA_Achr8G17230_001, GSMUA_Achr8G17260_001, GSMUA_Achr8G17310_001, GSMUA_Achr8G17410_001, GSMUA_Achr8G17480_001,
GSMUA_Achr8G17602_001, GSMUA_Achr8G17690_001, GSMUA_Achr8G17740_001, GSMUA_Achr8G17850_001, GSMUA_Achr8G17940_001, GSMUA_Achr8G18150_001, GSMUA_Achr8G18170_001, GSMUA_Achr8G18180_001, GSMUA_Achr8G18210_001, GSMUA_Achr8G18220_001, GSMUA_Achr8G18250_001, GSMUA_Achr8G18300_001, GSMUA_Achr8G18320_001, GSMUA_Achr8G18350_001, GSMUA_Achr8G18440_001, GSMUA_Achr8G18580_001, GSMUA_Achr8G18630_001, GSMUA_Achr8G18660_001, GSMUA_Achr8G18860_001, GSMUA_Achr8G18890_001, GSMUA_Achr8G18900_001, GSMUA_Achr8G18980_001, GSMUA_Achr8G19040_001, GSMUA_Achr8G19050_001, GSMUA_Achr8G19140_001,
GSMUA_Achr8G19150_001, GSMUA_Achr8G19260_001, GSMUA_Achr8G19270_001, GSMUA_Achr8G19290_001, GSMUA_Achr8G19360_001, GSMUA_Achr8G19390_001, GSMUA_Achr8G19410_001, GSMUA_Achr8G19440_001, GSMUA_Achr8G19450_001, GSMUA_Achr8G19480_001, GSMUA_Achr8G19630_001, GSMUA_Achr8G19690_001, GSMUA_Achr8G19780_001, GSMUA_Achr8G19800_001, GSMUA_Achr8G19810_001, GSMUA_Achr8G19820_001, GSMUA_Achr8G20050_001, GSMUA_Achr8G20060_001, GSMUA_Achr8G20070_001, GSMUA_Achr8G20140_001, GSMUA_Achr8G20150_001, GSMUA_Achr8G20220_001, GSMUA_Achr8G20230_001, GSMUA_Achr8G20250_001, GSMUA_Achr8G20252_001,
GSMUA_Achr8G20300_001, GSMUA_Achr8G20380_001, GSMUA_Achr8G20400_001, GSMUA_Achr8G20410_001, GSMUA_Achr8G20450_001, GSMUA_Achr8G20600_001, GSMUA_Achr8G20610_001, GSMUA_Achr8G20630_001, GSMUA_Achr8G20670_001, GSMUA_Achr8G20720_001, GSMUA_Achr8G20850_001, GSMUA_Achr8G20860_001, GSMUA_Achr8G20880_001, GSMUA_Achr8G20970_001, GSMUA_Achr8G20980_001, GSMUA_Achr8G21030_001, GSMUA_Achr8G21040_001, GSMUA_Achr8G21070_001, GSMUA_Achr8G21090_001, GSMUA_Achr8G21190_001, GSMUA_Achr8G21220_001, GSMUA_Achr8G21260_001, GSMUA_Achr8G21300_001, GSMUA_Achr8G21380_001, GSMUA_Achr8G21600_001

Regulon: GSMUA_Achr8G23730_001 targets
